Organism: Rattus norvegicus (translated from human by orthology)
Evidence: text mining, prediction, high-throughput screens or automatic expansion of pathway diagrams; not curated as such by hand

Text-mined or predicted regulation:
Esr1 regulates transcription of [this gene product] [HTRIdb, PAZAR, DoRothEA confidence D; PMID 18414489]
Transcription factors without a cited paper, each regulates transcription of [this gene product]: A0A8I5ZMQ8, Egr1 [ENCODE-distal, PAZAR, DoRothEA confidence D]; A6JL60, E2f6, Jund, Nfya, Nfyb, Rad21, Spi1 [ENCODE-distal]; A6K7B1, A6KBX3, A6KID6, Bdp1, Brf2, Fosl1, Maff, Nrif1, Setdb1, Sirt6, Xrcc4 [ENCODE-proximal]; Cebpb, Ep300, Jun [ENCODE-distal, ENCODE-proximal]; Fos [ENCODE-distal, HOCOMOCO, PAZAR, DoRothEA confidence C]; Foxa1 [ENCODE-proximal, HOCOMOCO, PAZAR, DoRothEA confidence C]; Gata2 [ENCODE-proximal, PAZAR, DoRothEA confidence D]; Gata3, Tfap2c, Zfp263 [PAZAR, DoRothEA confidence D]; Hhex [ReMap, DoRothEA confidence D]

Target: Serpind1
Identifier: A0A0G2K8K3